Organism: Helianthus annuus
Source: SunflowerCyc enzyme list, placed on PMN pathways by enzyme name (computationally predicted pathway/genome database)

Reactions in order:
1. S-methyl-5-thio-α-D-ribose 1-phosphate => 5-(methylsulfanyl)-ribulose 1-phosphate (EC 5.3.1.23)
   enzyme: 5-methylthioribose-1-phosphate isomerase, encoded by HanXRQChr01g0010261
2. 5-(methylsulfanyl)-ribulose 1-phosphate => 5-(methylsulfanyl)-2,3-dioxopentyl 1-phosphate + H2O (EC 4.2.1.109)
   enzyme: methylthioribulose-1-phosphate dehydratase, encoded by HanXRQChr09g0270181, HanXRQChr05g0153011, HanXRQChr12g0364161, HanXRQChr01g0015321, HanXRQChr11g0328541
3. 5-(methylsulfanyl)-2,3-dioxopentyl 1-phosphate => H+ + 2-hydroxy-5-(methylsulfanyl)-3-oxopent-1-enyl 1-phosphate (EC 5.3.2.5)
   no enzyme is linked to this step in the database
4. 2-hydroxy-5-(methylsulfanyl)-3-oxopent-1-enyl 1-phosphate + H2O => 1,2-dihydroxy-5-(methylsulfanyl)pent-1-en-3-one + phosphate (EC 3.1.3.87)
   no enzyme is linked to this step in the database
5. 1,2-dihydroxy-5-(methylsulfanyl)pent-1-en-3-one + dioxygen => H+ + 4-(methylsulfanyl)-2-oxobutanoate + formate (EC 1.13.11.54)
   enzyme: 1,2-dihydroxy-5-(methylthio)pent-1-en-3-one:oxygen oxidoreductase (formate-forming), encoded by HanXRQChr16g0513771
6. 2-oxoglutaramate + L-methionine <=> L-glutamine + 4-(methylsulfanyl)-2-oxobutanoate (EC 2.6.1)
   enzyme: 2-oxo-4-methylthiobutanoate-glutamine aminotransferase, encoded by HanXRQChr16g0512081, HanXRQChr06g0167801
7. 2-oxoglutaramate + H2O => 2-oxoglutarate + ammonium (EC 3.5.1.3, 3.5.1.111)
   enzyme: 2-oxoglutaramate amidase, encoded by HanXRQChr10g0303441

Genes (10): HanXRQChr01g0010261, HanXRQChr09g0270181, HanXRQChr05g0153011, HanXRQChr12g0364161, HanXRQChr01g0015321, HanXRQChr11g0328541, HanXRQChr16g0513771, HanXRQChr16g0512081, HanXRQChr06g0167801, HanXRQChr10g0303441

Pathway name: S-methyl-5-thio-α-D-ribose 1-phosphate degradation I

Identifier: PWY-4361
Pathway class: S-methyl-5-thio-α-D-ribose 1-phosphate Degradation
Part of: L-methionine salvage cycle II (plants)
Linked pathways: S-methyl-5-thio-α-D-ribose 1-phosphate -> S-methyl-5'-thioadenosine degradation II; L-methionine -> S-adenosyl-L-methionine biosynthesis

Summary (from the reference record of this pathway):
General Background Polyamines, organic molecules with multiple amino groups, are critical for proper regulation of the cell cycle, and are synthesized in large amounts in rapidly growing cells. During polyamine synthesis L-methionine is consumed through the utilization of S-adenosyl-L-methionine (SAM), in a reaction that releases S-methyl-5'-thioadenosine (MTA) (see the pathway spermidine biosynthesis I for an example). MTA is a strong inhibitor of polyamine biosynthesis and transmethylation reactions, and its concentration is tightly regulated. This control is achieved through the methionine salvage I (bacteria and plants) pathway, where MTA is recycled through a series of reactions that convert its 5-methylthio-D-ribose moiety to L-methionine. About This Pathway The methionine salvage pathway is found in a wide variety of organisms, including bacteria, protozoa, plants and mammals. It has been partially characterized for a number of organisms, including rat [PMID 7852397, 7068632, 7007366], plants, yeast [PMID 3906034], bacteria and protozal parasites [PMID 8585735, 11443076]. The best characterized pathway is from the Gram-negative bacterium Klebsiella pneumoniae [PMID 8694776, 11371200, 9880484, 7852397, 8227039]. However, the initial steps of the methionine salvage pathway, between S-methyl-5'-thioadenosine (MTA) and 5-methylthioribulose-1-phosphate (MTRP), are different between microorganisms (such as the bacteria Klebsiella pneumoniae [PMID 8694776] and Bacillus subtilis [PMID 12022921]), protozoa (such as Giardia intestinalis and Plasmodium falciparum [PMID 2854458]) and mammalian cells. This pathway shows the methionine salvage pathway utilized by most bacteria. In all cases, MTRP is subsequently recycled to L-methionine by the same route. This metabolic differences in the first step of the pathway are being exploited for developing new drugs targeted against pathogenic microorganisms that utilize the MTA nucleosidase-MTR kinase pathway [PMID 2854458, 2153115, 1929327]. MTRP is coverted to 5-(methylthio)-2,3-dioxopentyl phosphate by the extraction of a water molecule, and the later is converted to 1,2-dihydroxy-5-(methylthio)pent-1-en-3-one by the enzyme 2,3-diketo-5-methylthiopentyl-1-phosphate enolase, which at least in some strains, such as Bacillus subtilis, is a member of the RubisCO protein family [PMID 17352497]. 1,2-dihydroxy-5-(methylthio)pent-1-en-3-one can be oxidized to 2-oxo-4-methylthiobutanoate (KMTB) non-enzymatically in the presence of air [PMID 7852397]. However, in the cell this reaction is catalyzed by the enzyme acireductone dioxygenase [Ni(II)-requiring] [PMID 11371200, 9880484]. It is yet unknown whether the non-enzymatic reaction occurs in vivo [PMID 7852397]. 1,2-dihydroxy-5-(methylthio)pent-1-en-3-one can also be oxidized to formate and 3-S-methylmercaptopropionate, which is a shunt of the methionine salvage pathway (see methylthiopropionate biosynthesis) [PMID 11371200, 9880484, 7852397]. Interestingly, the two reactions are catalyzed by enzymes that share a common polypeptide sequence and differ only in the metal ion present. The Fe-ARD enzyme catalyzes the conversion to 2-oxo-4-methylthiobutanoate, while the Ni-ARD enzyme produces 3-S-methylmercaptopropionate [PMID 12022880]. The purpose of this off-pathway reaction is yet unknown; it may, however, provide a mechanism for regulating L-methionine levels in vivo [PMID 11371200]. This Pathway in Plants: In plants, this methionine recycling pathway is known as the MTA or Yang Cycle. While studying the production of ethylene in apple fruit tissue, Baur and Yang noted that, although methionine was in quantities sufficient for the production of ethylene only for a few hours, ethylene was being produced for months. Since no volatile sulfur was detected, it was postulated that it was recycled to replenish the methionine pool. It was later shown that the methylthio group of MTA was recycled to methionine via 5'-methylthioribose (MTR) and 5'-methylthioribose-1-phosphate (MTR-1-P). It was initially thought that this methylthio group was transferred to a four carbon acceptor molecule such as homoserine to regenerate methionine. Later studies however showed that in plants, like in yeast cells, rat liver and bacterial extracts, the ribose moiety of MTA was also incorporated into the 2-aminobutyrate moiety of methionine. In animals, MTA is also recycled to methionine but not through the production of MTR. Instead, MTA is phosphorolytically cleaved by MTA phosphorylase (EC 2.4.2.28) to yield MTR-1-P. Although the participation of α-keto-γ-methylthiobutyric acid (KMB) as an intermediate in the Yang Cycle has been demonstrated in avocado extracts, little is known of the exact nature of the intermediates involved in the rest of the cycle. Key Notes on the plant Enzymes: Few enzymes have been characterized in plants for this pathway, and even fewer have been characterized with nucleic and/or protein sequences. The section of the pathway from SAM to MTR is fairly well characterized with enzymes purified from several species: methionine-adenosyltransferases (SAM), ACC synthases, MTA nucleosidases and MTR kinases. The latter part of the pathway, leading to the formation of KMB, has proven elusive. The conversion of KMB to methionine appears to occur rapidly as KMB does not seem to accumulate in plants. Recently, an enzyme from rice catalyzing the Fe2+-acireductone dioxygenase step (EC 1.13.11.54) has been isolated. This enzyme appears to have a preference for Fe2+ rather than Ni2+ suggesting the enzyme might be involved mostly in the methionine salvage I (bacteria and plants) rather than the shunt pathway producing the cytotoxic compound 3-S-methylthiopropionate (methylthiopropionate biosynthesis) [PMID 16297065]. Review: [PMID 19946895]
